# Nonribosomal peptide structures - Dermabacter hominis
KEGG pathway dhm01054
Organism: Dermabacter hominis (Prokaryotes > Bacteria > Actinomycetota > Dermabacter)
Projected from a reference pathway through KEGG orthologs, so not all of it need apply to this organism.
Class: Metabolism > Metabolism of terpenoids and polyketides

Genes
CYJ49_002080: amino acid racemase [K01779; EC 5.1.1.13]
